Pathway: Homologous recombination - Leptotrichia wadei
KEGG pathway lwd03440
Organism: Leptotrichia wadei (Prokaryotes > Bacteria > Fusobacteriota > Leptotrichia)
Genes are placed on KEGG's reference pathway by orthology. The organism may not use every step.
Only part of this genome's gene assignments is listed here.
Class: Genetic Information Processing > Replication and repair

[Genes]
* JCM16777_0995: polynucleotide phosphorylase/polyadenylase [K00962; EC 2.7.7.8]
* ruvC (JCM16777_0653): Holliday junction resolvase [K01159; EC 3.1.21.10]
* JCM16777_0631: replicative DNA helicase [K02314; EC 5.6.2.3]
* dnaG (JCM16777_1805): DNA primase [K02316; EC 2.7.7.101]
* dnaE (JCM16777_1701): DNA polymerase III subunit alpha [K02337; EC 2.7.7.7]
* dnaN (JCM16777_1358): DNA polymerase III subunit beta [K02338; EC 2.7.7.7]
* JCM16777_1607: DNA polymerase III subunit delta [K02340; EC 2.7.7.7]
* JCM16777_1845: ATPase [K02341; EC 2.7.7.7]
* JCM16777_1051: exonuclease RNase T and DNA polymerase III [K02342; EC 2.7.7.7]
* JCM16777_0629: DNA polymerase III subunits gamma and tau [K02343; EC 2.7.7.7]
* ruvB (JCM16777_0187): Holliday junction DNA helicase RuvB [K03551; EC 5.6.2.4]
* recO (JCM16777_0724): DNA repair protein RecO (recombination protein O) [K03584]
* recF (JCM16777_0004): DNA replication and repair protein RecF [K03629]
* recN (JCM16777_0537): DNA repair protein RecN (Recombination protein N) [K03631]
* JCM16777_0041: divergent AAA domain protein [K03655; EC 5.6.2.4]
* JCM16777_0199: ATP-dependent DNA helicase RecG [K03655; EC 5.6.2.4]
* JCM16777_1402: ATP-dependent DNA helicase RecG [K03655; EC 5.6.2.4]
* pcrA (JCM16777_1194): ATP-dependent DNA helicase PcrA [K03657; EC 5.6.2.4]
* JCM16777_1781: UvrD/REP helicase [K03657; EC 5.6.2.4]
* polC (JCM16777_1690): DNA polymerase III PolC-type [K03763; EC 2.7.7.7]
* JCM16777_1900: primosomal protein N' [K04066; EC 5.6.2.4]
* recJ (JCM16777_1316): single-stranded-DNA-specific exonuclease [K07462; EC 3.1.-.-]
* recJ (JCM16777_1742): single-stranded-DNA-specific exonuclease [K07462; EC 3.1.-.-]
